Organism: Sphingobacterium puteale. Proteins placed by automatic annotation (unreviewed entries).

Sub-pathway: L-glutamate 5-semialdehyde from L-glutamate
Step 2 of 2: glutamate-5-semialdehyde dehydrogenase (EC 1.2.1.41). Genes: proA (D7322_17895, A0A420VVH8)
  L-glutamate 5-semialdehyde + phosphate + NADP(+) = L-glutamyl 5-phosphate + NADPH + H(+) [RHEA:19541]

Sub-pathway: L-proline from L-glutamate 5-semialdehyde
Step 1 of 1: pyrroline-5-carboxylate reductase (EC 1.5.1.2). Genes: proC (D7322_12205, A0A420VYV5)
  L-proline + NAD(+) = (S)-1-pyrroline-5-carboxylate + NADH + 2 H(+) [RHEA:14105]
  L-proline + NADP(+) = (S)-1-pyrroline-5-carboxylate + NADPH + 2 H(+) [RHEA:14109]

Not placed at a step:
Other members. Genes: rocD (D7322_12890, A0A420VXF9)

Pathway: L-proline biosynthesis (amino-acid biosynthesis) in Sphingobacterium puteale.
